Organism: Heliorestis acidaminivorans. Proteins placed by automatic annotation (unreviewed entries).

Other members. Genes: nifE (F9B85_06295, A0A6I0ESK9), nifN (F9B85_06300, A0A6I0F048), F9B85_06315 (A0A6I0F332)

Pathway: Fe-Mo cofactor biosynthesis (cofactor biosynthesis) in Heliorestis acidaminivorans.
